EMBL GEMs Tamlana agarivorans JW 26: Folate Metabolism
Organism: Tamlana agarivorans JW 26
14 reactions and 9 genes.
The model file names no subsystems; reactions are grouped by the subsystem or pathway that their identifiers have in BiGG, VMH, KEGG or MetaCyc, so a group may be only a fragment of its pathway.

1. Alkaline phosphatase  Dihydroneopterin (AKP1), EC 3.1.3.1
   2-Amino-4-hydroxy-6-(erythro-1,2,3-trihydroxypropyl)dihydropteridine triphosphate + 3 H2O -> Dihydroneopterin + 2 H+ + 3 Phosphate  (cytosol)
   Genes: WP_067147881.1

2. Glycolaldehyde dehydrogenase (GCALDD), EC 1.2.1.21
   Glycolaldehyde + H2O + NAD+ -> Glycolate + 2 H+ + NADH  (cytosol)
   Genes: WP_067146462.1

3. 2-amino-4-hydroxy-6-hydroxymethyldihydropteridine diphosphokinase (HPPK)
   ATP + 2 Amino 4 hydroxy 6 hydroxymethyl 7 8 dihydropteridine -> AMP + H+ + 2 Amino 4 hydroxy 6 hydroxymethyl 7 8 dihydropteridine diphosphate  (cytosol)

4. Dihydropteroate synthase (FOLD3), EC 2.5.1.15
   4-Aminobenzoate + 2 Amino 4 hydroxy 6 hydroxymethyl 7 8 dihydropteridine diphosphate -> Dihydropteroate + Diphosphate  (cytosol)
   Genes: WP_067151300.1

5. Methylenetetrahydrofolate dehydrogenase (NADP) (MTHFD), EC 1.5.1.5
   5,10-Methylenetetrahydrofolate + NADP+ <-> 5,10-Methenyltetrahydrofolate + NADPH  (cytosol)
   Genes: WP_067147442.1

6. Methenyltetrahydrofolate cyclohydrolase (MTHFC), EC 3.5.4.9
   H2O + 5,10-Methenyltetrahydrofolate <-> 10-Formyltetrahydrofolate + H+  (cytosol)
   Genes: WP_067147442.1

7. Formyltetrahydrofolate deformylase (FTHFD), EC 3.5.1.10
   10-Formyltetrahydrofolate + H2O -> Formate + H+ + 5,6,7,8-Tetrahydrofolate  (cytosol)
   Genes: WP_067145951.1

8. Formate-tetrahydrofolate ligase (FTHFLi), EC 6.3.4.3
   ATP + Formate + 5,6,7,8-Tetrahydrofolate -> 10-Formyltetrahydrofolate + ADP + Phosphate  (cytosol)
   Genes: WP_067147442.1

9. Tetrahydrofolate aminomethyltransferase (THFAT), EC 2.1.2.10
   H2O + 5,10-Methenyltetrahydrofolate -> 5-Formyltetrahydrofolate + H+  (cytosol)
   Genes: WP_067150961.1

10. Aminomethyltransferase (FOMETRi), EC 2.1.2.10
   5-Formyltetrahydrofolate + H+ -> H2O + 5,10-Methenyltetrahydrofolate  (cytosol)
   Genes: WP_067144936.1

11. 5 formethyltetrahydrofolate cyclo ligase (FTHFCL), EC 6.3.3.2
   5-Formyltetrahydrofolate + ATP -> ADP + 5,10-Methenyltetrahydrofolate + Phosphate  (cytosol)
   Genes: WP_067144936.1

12. 5 10 methylenetetrahydrofolatereductase  NADPH (MTHFR3), EC 1.5.1.20
   2 H+ + 5,10-Methylenetetrahydrofolate + NADPH -> 5-Methyltetrahydrofolate + NADP+  (cytosol)
   Genes: WP_067144725.1

13. Dihydrofolate reductase (DHFOR2)
   7,8-Dihydrofolate + NADP+ <-> NADPH + Folate  (cytosol)
   Genes: WP_067144799.1

14. Folate reductase (FOLR2), EC 1.5.1.3
   NADPH + Folate -> 7,8-Dihydrofolate + NADP+  (cytosol)
   Genes: WP_067144799.1

Genes: WP_067147881.1, WP_067144799.1, WP_067151300.1, WP_067144936.1, WP_067145951.1, WP_067147442.1, WP_067146462.1, WP_067144725.1, WP_067150961.1